A KEGG organism pathway
Organism: Halobaculum rubrum (Prokaryotes > Archaea > Methanobacteriota > Halobaculum)
Derived from the reference map by orthology, which does not show that the pathway is active here.

[Reactions]
- D-Ribose 5-phosphate + D-Glyceraldehyde 3-phosphate + L-Glutamine => Pyridoxal phosphate. D-Ribose 5-phosphate + D-Glyceraldehyde 3-phosphate + L-Glutamine <=> Pyridoxal phosphate + L-Glutamate + 3 H2O + Orthophosphate (R10089, EC 4.3.3.6). Catalysed by pyridoxal 5'-phosphate synthase pdxS subunit: pdxS (K6T25_01800); pyridoxal 5'-phosphate synthase pdxT subunit: pdxT (K6T25_04440).
- O-Phospho-4-hydroxy-L-threonine => 4-Hydroxy-L-threonine. O-Phospho-4-hydroxy-L-threonine + H2O <=> 4-Hydroxy-L-threonine + Orthophosphate (R05086, EC 4.2.3.1). Catalysed by threonine synthase: thrC (K6T25_06380), K6T25_08035, K6T25_09665, K6T25_01190, K6T25_03720.
- Pyridoxine <=> Pyridoxal. Pyridoxine + NADP+ <=> Pyridoxal + NADPH + H+ (R01708, EC 1.1.1.65). Catalysed by pyridoxine 4-dehydrogenase: K6T25_14380.

The pathway described above: Vitamin B6 metabolism - Halobaculum rubrum
KEGG pathway hrm00750
Class: Metabolism > Metabolism of cofactors and vitamins

[Modules complete in this genome]
- Pyridoxal phosphate biosynthesis, R5P + glyceraldehyde-3P + glutamine => pyridoxal-P (M00916)
